TRNA-queuosine biosynthesis in Muricoccus nepalensis

Class: tRNA modification. Proteins placed by automatic annotation (unreviewed entries).

Member: preQ1 synthase (EC 1.7.1.13). Genes: queF (EAH89_19825, A0A502FQZ5)
  7-aminomethyl-7-carbaguanine + 2 NADP(+) = 7-cyano-7-carbaguanine + 2 NADPH + 3 H(+) [RHEA:13409]
Member: tRNA-guanosine(34) preQ1 transglycosylase (EC 2.4.2.29). Genes: tgt (EAH89_19820, A0A502FR38)
  7-aminomethyl-7-carbaguanine + guanosine(34) in tRNA = 7-aminomethyl-7-carbaguanosine(34) in tRNA + guanine [RHEA:24104]
Member: S-adenosylmethionine:tRNA ribosyltransferase-isomerase (EC 2.4.99.17). Genes: queA (EAH89_19815, A0A502FQN0)
  7-aminomethyl-7-carbaguanosine(34) in tRNA + S-adenosyl-L-methionine = epoxyqueuosine(34) in tRNA + adenine + L-methionine + 2 H(+) [RHEA:32155]
Member: epoxyqueuosine reductase (EC 1.17.99.6). Genes: queG (EAH89_19830, A0A502FQW7)
  epoxyqueuosine(34) in tRNA + AH2 = queuosine(34) in tRNA + A + H2O [RHEA:32159]
